Organism: Chitinophaga parva. Proteins placed by automatic annotation (unreviewed entries).

Sub-pathway: N(2)-acetyl-L-ornithine from L-glutamate
Step 2 of 4: acetylglutamate kinase (EC 2.7.2.8). Genes: argB (DCC81_08995, A0A2T7BPF8)
  N-acetyl-L-glutamate + ATP = N-acetyl-L-glutamyl 5-phosphate + ADP [RHEA:14629]
Step 3 of 4: N-acetyl-gamma-glutamyl-phosphate reductase (EC 1.2.1.38). Genes: argC (DCC81_08980, A0A2T7BPG9)
  N-acetyl-L-glutamate 5-semialdehyde + phosphate + NADP(+) = N-acetyl-L-glutamyl 5-phosphate + NADPH + H(+) [RHEA:21588]

Sub-pathway: carbamoyl phosphate from bicarbonate
Step 1 of 1: carbamoyl-phosphate synthase (glutamine-hydrolyzing) (EC 6.3.5.5). Genes: carA (DCC81_11100, A0A2T7BEZ9)
  hydrogencarbonate + L-glutamine + 2 ATP + H2O = carbamoyl phosphate + L-glutamate + 2 ADP + phosphate + 2 H(+) [RHEA:18633]
  L-glutamine + H2O = L-glutamate + NH4(+) [RHEA:15889]

Sub-pathway: L-arginine from L-ornithine and carbamoyl phosphate
Step 3 of 3: argininosuccinate lyase (EC 4.3.2.1). Genes: argH (DCC81_09010, A0A2T7BPG6)
  2-(N(omega)-L-arginino)succinate = fumarate + L-arginine [RHEA:24020]

Not placed at a step:
Member: N-succinylornithine carbamoyltransferase (EC 2.1.3.11). Genes: argF' (DCC81_08990, A0A2T7BPG2)
  N(2)-succinyl-L-ornithine + carbamoyl phosphate = N(2)-succinyl-L-citrulline + phosphate + H(+) [RHEA:25884]
Other members. Genes: DCC81_08975 (A0A2T7BPK8)

Pathway: L-arginine biosynthesis (amino-acid biosynthesis) in Chitinophaga parva.
